Cell wall organisation > hemicellulose > xyloglucan > modification and degradation > 1,2-beta-galactosidase
Oryza sativa ssp. japonica, MapMan bin assignment (PLAZA 5.0)

Identifier: 21.2.1.2.4
Parent bin: Cell wall organisation > hemicellulose > xyloglucan > modification and degradation

Genes assigned to this bin (1):
- LOC4324777 (beta-galactosidase 3-like)
